Organism: Volucribacter psittacicida. Proteins placed by automatic annotation (unreviewed entries).

Sub-pathway: KDO(2)-lipid A from CMP-3-deoxy-D-manno-octulosonate and lipid IV(A)
Step 3 of 4: Kdo2-lipid IVA acyltransferase (EC 2.3.1.241). Genes: lpxL (EV694_1803, A0A4R1FRY4)
  an alpha-Kdo-(2->4)-alpha-Kdo-(2->6)-lipid IVA + a fatty acyl-[ACP] = an alpha-Kdo-(2->4)-alpha-Kdo-(2->6)-(acyl)-lipid IVA + holo-[ACP] [RHEA:69396]
Step 4 of 4: acyl-Kdo2-lipid IVA acyltransferase (EC 2.3.1.243). Genes: lpxM (EV694_1633, A0A4R1FRC0)
  an alpha-Kdo-(2->4)-alpha-Kdo-(2->6)-(acyl)-lipid IVA + a fatty acyl-[ACP] = an alpha-Kdo-(2->4)-alpha-Kdo-(2->6)-lipid A + holo-[ACP] [RHEA:69400]

Not placed at a step:
Other members. Genes: acpP (EV694_1112, A0A4R1FTT2)

Pathway: KDO(2)-lipid A biosynthesis (glycolipid biosynthesis) in Volucribacter psittacicida.
